# Neuroactive ligand-receptor interaction - Amphimedon queenslandica (sponge)
KEGG pathway aqu04080
Organism: Amphimedon queenslandica (sponge) (Eukaryotes > Animals > other Metazoa > Poriferans)
Genes are placed on KEGG's reference pathway by orthology. The organism may not use every step.
Class: Environmental Information Processing > Signaling molecules and interaction

## Interactions and regulation (reference wiring, genes placed by orthology)
Key: -> activation, -| inhibition, => induced expression, =| repressed expression, --- binding, -+- dissociation, ..> indirect effect, -/- lost interaction, ... state change.
Histamine -> 109593819 [HRH2]
ATP/UTP/ADP -> 100636400 [P2RX4]
Melatonin -> 105313218 [MTNR1B]/105315650 [MTNR1B]
L-Glutamate/L-Aspartate/L-Cysteate -> 100631483 [GRM3]/100631612 [GRM3]/100641630 [GRM3]
4-Aminobutanoate -> 100634512 [GABBR] group (100634512 [GABBR], 100636021 [GABBR], 100637199 [GABBR], 100637554 [GABBR], 100637680 [GABBR], 100639238 [GABBR], 100639467 [GABBR], 100640450 [GABBR], 100641214 [GABBR], 100641468 [GABBR], 100641595 [GABBR], 105312353 [GABBR], 105312398 [GABBR], 105312399 [GABBR], 105313427 [GABBR], 105313452 [GABBR], 105313610 [GABBR], 105313769 [GABBR], 105313874 [GABBR], 105313875 [GABBR], 105315963 [GABBR], 105316361 [GABBR], 105316579 [GABBR], 105316669 [GABBR], 105316952 [GABBR], 109580377 [GABBR], 109580419 [GABBR], 109580420 [GABBR], 109581223 [GABBR], 109581557 [GABBR], 109583166 [GABBR], 109583168 [GABBR], 109583512 [GABBR], 109584583 [GABBR])

## Genes
109593819: somatostatin receptor type 2-like [K04150]
109586019: galanin receptor type 2-like [K04231]
109586027: short-wave-sensitive opsin 1-like [K04231]
105314201: uncharacterized protein DDB_G0290685-like [K27951]
105316673: atrial natriuretic peptide-converting enzyme-like [K01312; EC 3.4.21.4]
105313218: galanin receptor type 3-like [K04286]
105315650: C5a anaphylatoxin chemotactic receptor 1-like [K04286]
100631483: LOW QUALITY PROTEIN: metabotropic glutamate receptor-like [K04606]
100631612: metabotropic glutamate receptor 2-like [K04606]
100641630: metabotropic glutamate receptor 3-like [K04606]
100634512: gamma-aminobutyric acid type B receptor subunit 2-like [K04615]
100636021: gamma-aminobutyric acid type B receptor subunit 2-like [K04615]
100637199: gamma-aminobutyric acid type B receptor subunit 2-like [K04615]
100637554: gamma-aminobutyric acid type B receptor subunit 1-like [K04615]
100637680: gamma-aminobutyric acid type B receptor subunit 1-like [K04615]
100639238: gamma-aminobutyric acid type B receptor subunit 2-like isoform X1 [K04615]
100639467: gamma-aminobutyric acid type B receptor subunit 2-like [K04615]
100640450: uncharacterized protein LOC100640450 [K04615]
100641214: gamma-aminobutyric acid type B receptor subunit 2-like [K04615]
100641468: gamma-aminobutyric acid type B receptor subunit 2-like [K04615]
100641595: gamma-aminobutyric acid type B receptor subunit 2-like [K04615]
105312353: gamma-aminobutyric acid type B receptor subunit 2-like isoform X1 [K04615]
105312398: gamma-aminobutyric acid type B receptor subunit 1-like isoform X1 [K04615]
105312399: gamma-aminobutyric acid type B receptor subunit 1-like [K04615]
105313427: gamma-aminobutyric acid type B receptor subunit 2-like [K04615]
105313452: gamma-aminobutyric acid type B receptor subunit 1-like [K04615]
105313610: gamma-aminobutyric acid type B receptor subunit 2-like [K04615]
105313769: gamma-aminobutyric acid type B receptor subunit 1-like isoform X1 [K04615]
105313874: gamma-aminobutyric acid type B receptor subunit 1-like [K04615]
105313875: gamma-aminobutyric acid type B receptor subunit 1-like isoform X1 [K04615]
105315963: gamma-aminobutyric acid type B receptor subunit 1-like [K04615]
105316361: gamma-aminobutyric acid type B receptor subunit 2-like [K04615]
105316579: gamma-aminobutyric acid type B receptor subunit 2-like [K04615]
105316669: gamma-aminobutyric acid type B receptor subunit 2-like [K04615]
105316952: gamma-aminobutyric acid type B receptor subunit 2-like [K04615]
109580377: gamma-aminobutyric acid type B receptor subunit 2-like [K04615]
109580419: gamma-aminobutyric acid type B receptor subunit 2-like [K04615]
109580420: gamma-aminobutyric acid type B receptor subunit 2-like [K04615]
109581223: gamma-aminobutyric acid type B receptor subunit 2-like [K04615]
109581557: gamma-aminobutyric acid type B receptor subunit 2-like [K04615]
109583166: gamma-aminobutyric acid type B receptor subunit 2-like isoform X1 [K04615]
109583168: gamma-aminobutyric acid type B receptor subunit 2-like [K04615]
109583512: uncharacterized protein LOC109583512 [K04615]
109584583: uncharacterized protein LOC109584583 [K04615]
100636400: P2X purinoceptor 4-like [K05218]
